Pathway: Viral life cycle - HIV-1 - Pseudomonas cremoricolorata
KEGG pathway psw03250
Organism: Pseudomonas cremoricolorata (Prokaryotes > Bacteria > other Gammaproteobacteria > Pseudomonas)
Projected from a reference pathway through KEGG orthologs, so not all of it need apply to this organism.
Only part of this genome's gene assignments is listed here.
Class: Genetic Information Processing > Information processing in viruses

[Genes]
- LK03_00300: peptidylprolyl isomerase [K03767; EC 5.2.1.8]
